Siroheme biosynthesis in Trichophyton interdigitale MR816

Class: Porphyrin-containing compound metabolism. Proteins placed by automatic annotation (unreviewed entries).

Sub-pathway: sirohydrochlorin from precorrin-2
Step 1 of 1: precorrin-2 dehydrogenase (EC 1.3.1.76). Genes: H109_04320 (A0A059J7W6)
  precorrin-2 + NAD(+) = sirohydrochlorin + NADH + 2 H(+) [RHEA:15613]
